Organism: Luteimonas wenzhouensis. Proteins placed by automatic annotation (unreviewed entries).

Member: aconitate hydratase (EC 4.2.1.3); 2-methylisocitrate dehydratase (EC 4.2.1.99). Genes: acnB (FQY79_13105, A0A5C5TVV3)
  citrate = D-threo-isocitrate [RHEA:10336]
  (2S,3R)-3-hydroxybutane-1,2,3-tricarboxylate = 2-methyl-cis-aconitate + H2O [RHEA:17941]
Member: methylisocitrate lyase (EC 4.1.3.30). Genes: prpB (FQY79_11300, A0A5C5TX71)
  (2S,3R)-3-hydroxybutane-1,2,3-tricarboxylate = pyruvate + succinate [RHEA:16809]

Pathway: propanoate degradation (organic acid metabolism) in Luteimonas wenzhouensis.
